# Ether lipid metabolism - Aspergillus chevalieri
KEGG pathway ache00565
Organism: Aspergillus chevalieri (Eukaryotes > Fungi > Ascomycetes > Eurotiomycetes)
Projected from a reference pathway through KEGG orthologs, so not all of it need apply to this organism.
Only part of this genome's gene assignments is listed here.
Class: Metabolism > Lipid metabolism

## Reactions
* O-1-Alk-1-enyl-2-acyl-sn-glycero-3-phosphoethanolamine => 1-(1-Alkenyl)-sn-glycero-3-phosphoethanolamine. O-1-Alk-1-enyl-2-acyl-sn-glycero-3-phosphoethanolamine + H2O <=> 1-(1-Alkenyl)-sn-glycero-3-phosphoethanolamine + Carboxylate (R07379, EC 3.1.1.4). Catalysed by cytosolic phospholipase A2: ACHE_40672A.
* O-1-Alk-1-enyl-2-acyl-sn-glycero-3-phosphoethanolamine <=> 1-Alkenyl-2-acylglycerol. O-1-Alk-1-enyl-2-acyl-sn-glycero-3-phosphoethanolamine + CMP <=> 1-Alkenyl-2-acylglycerol + CDP-ethanolamine (R07384, EC 2.7.8.1). Catalysed by ethanolaminephosphotransferase: ACHE_60620S, ACHE_70411S.
* O-1-Alk-1-enyl-2-acyl-sn-glycero-3-phosphoethanolamine => 2-Acyl-1-(1-alkenyl)-sn-glycero-3-phosphate. O-1-Alk-1-enyl-2-acyl-sn-glycero-3-phosphoethanolamine + H2O <=> 2-Acyl-1-(1-alkenyl)-sn-glycero-3-phosphate + Ethanolamine (R07385, EC 3.1.4.4). Catalysed by phospholipase D1/2: ACHE_60341S, ACHE_60968S, SPO14 (ACHE_70531A).
* 2-Acetyl-1-alkyl-sn-glycero-3-phosphocholine => 1-Organyl-2-lyso-sn-glycero-3-phosphocholine. 2-Acetyl-1-alkyl-sn-glycero-3-phosphocholine + H2O <=> 1-Organyl-2-lyso-sn-glycero-3-phosphocholine + Acetate (R04452, EC 3.1.1.47). Catalysed by platelet-activating factor acetylhydrolase IB subunit alpha: PAC1 (ACHE_21103S).
* 1-Organyl-2-lyso-sn-glycero-3-phosphocholine => 2-Acetyl-1-alkyl-sn-glycero-3-phosphocholine. Acetyl-CoA + 1-Organyl-2-lyso-sn-glycero-3-phosphocholine <=> CoA + 2-Acetyl-1-alkyl-sn-glycero-3-phosphocholine (R03437, EC 2.3.1.67). Catalysed by lysophospholipid acyltransferase: ALE1 (ACHE_50227S).
* 1-Radyl-2-acyl-sn-glycero-3-phosphocholine => 1-Organyl-2-lyso-sn-glycero-3-phosphocholine. 1-Radyl-2-acyl-sn-glycero-3-phosphocholine + H2O <=> 1-Organyl-2-lyso-sn-glycero-3-phosphocholine + Carboxylate (R07387, EC 3.1.1.4). Catalysed by cytosolic phospholipase A2: ACHE_40672A.
* 1-Alkyl-2-acylglycerol => 1-Alkyl-2-acylglycerophosphoethanolamine. CDP-ethanolamine + 1-Alkyl-2-acylglycerol <=> CMP + 1-Alkyl-2-acylglycerophosphoethanolamine (R06364, EC 2.7.8.1). Catalysed by ethanolaminephosphotransferase: ACHE_60620S, ACHE_70411S.
* O-Alkylglycerone phosphate => 1-Alkyl-sn-glycero-3-phosphate. 1-Alkyl-sn-glycero-3-phosphate + NADP+ <=> O-Alkylglycerone phosphate + NADPH + H+ (R04360, EC 1.1.1.101). Catalysed by 1-acylglycerone phosphate reductase: ACHE_30188A, ACHE_31051S.
